Pyruvate fermentation in [Clostridium] leptum DSM 753

Class: Fermentation. Proteins placed by automatic annotation (unreviewed entries).

Sub-pathway: formate from pyruvate
Step 1 of 1: formate C-acetyltransferase (EC 2.3.1.54). Genes: pflB (CH238_02865, A7VWF1)
  formate + acetyl-CoA = pyruvate + CoA [RHEA:11844]
